Cell wall biosynthesis in Bacteroides coprocola M16 DSM 17136
Subsystem of AGORA2 Bacteroides coprocola M16 DSM 17136, a genome-scale metabolic model of Bacteroides coprocola M16 DSM 17136, version 2.01. It holds 26 reactions and 14 genes.

reaction | equation | compartment | EC | gene rule | PMID
G1PACT: glucosamine-1-phosphate N-acetyltransferase | Acetyl-CoA + D-Glucosamine 1-phosphate -> N-Acetyl-D-glucosamine 1-phosphate + Coenzyme A + proton | cytosol | 2.3.1.157 | - | -
PGAMT: phosphoglucosamine mutase | D-Glucosamine 1-phosphate <-> D-Glucosamine 6-phosphate | cytosol | 5.4.2.10 | 470145.6.1071_3.peg | -
TDPDRE: DTDP-4-Dehydrorhamnose 3, 5-Epimerase | dTDP-4-dehydro-6-deoxy-alpha-D-glucose(2-) -> dTDP-4-dehydro-6-deoxy-L-mannose(2-) | cytosol | 5.1.3.13 | 470145.6.peg.2417 | -
TECA5S140: myristoyl-lipoteichoic acid synthesis (n=24), linked, N-acetylglucosamine substituted | Myristoyllipoteichoic acid (n=24), linked, unsubstituted + 24 UDP-N-acetyl-alpha-D-glucosamine(2-) <-> 24 proton + Myristoyllipoteichoic acid (n=24), linked, N-acetyl-D-glucosamine + 24 UDP | cytosol | 2.7.8.- | 470145.6.peg.2173 or 470145.6.peg.2356 | -
TECA5S160: palmitoyl-lipoteichoic acid synthesis (n=24), linked, N-acetylglucosamine substituted | Palmitoyllipoteichoic acid (n=24), linked, unsubstituted + 24 UDP-N-acetyl-alpha-D-glucosamine(2-) <-> 24 proton + Palmitoyllipoteichoic acid (n=24), linked, N-acetyl-D-glucosamine + 24 UDP | cytosol | 2.7.8.- | 470145.6.peg.2173 or 470145.6.peg.2356 | -
TECA5S180: stearoyl-lipoteichoic acid synthesis (n=24), linked, N-acetylglucosamine substituted | Stearoyllipoteichoic acid (n=24), linked, unsubstituted + 24 UDP-N-acetyl-alpha-D-glucosamine(2-) <-> 24 proton + Stearoyllipoteichoic acid (n=24), linked, N-acetyl-D-glucosamine + 24 UDP | cytosol | 2.7.8.- | 470145.6.peg.2173 or 470145.6.peg.2356 | -
TECA5SAI15: anteisopentadecanoyl-lipoteichoic acid synthesis (n=24), linked, N-acetylglucosamine substituted | Anteisopentadecanoyllipoteichoic acid (n=24), linked, unsubstituted + 24 UDP-N-acetyl-alpha-D-glucosamine(2-) <-> Anteisopentadecanoyllipoteichoic acid (n=24), linked, N-acetyl-D-glucosamine + 24 proton + 24 UDP | cytosol | 2.7.8.- | 470145.6.peg.2173 or 470145.6.peg.2356 | -
TECA5SAI17: anteisoheptadecanoyl-lipoteichoic acid synthesis (n=24), linked, N-acetylglucosamine substituted | Anteisoheptadecanoyllipoteichoic acid (n=24), linked, unsubstituted + 24 UDP-N-acetyl-alpha-D-glucosamine(2-) <-> Anteisoheptadecanoyllipoteichoic acid (n=24), linked, N-acetyl-D-glucosamine + 24 proton + 24 UDP | cytosol | 2.7.8.- | 470145.6.peg.2173 or 470145.6.peg.2356 | -
TECA5SI14: isotetradecanoyl-lipoteichoic acid synthesis (n=24), linked, N-acetylglucosamine substituted | Isotetradecanoyllipoteichoic acid (n=24), linked, unsubstituted + 24 UDP-N-acetyl-alpha-D-glucosamine(2-) <-> 24 proton + Isotetradecanoyllipoteichoic acid (n=24), linked, N-acetyl-D-glucosamine + 24 UDP | cytosol | 2.7.8.- | 470145.6.peg.2173 or 470145.6.peg.2356 | -
TECA5SI15: isopentadecanoyl-lipoteichoic acid synthesis (n=24), linked, N-acetylglucosamine substituted | Isopentadecanoyllipoteichoic acid (n=24), linked, unsubstituted + 24 UDP-N-acetyl-alpha-D-glucosamine(2-) <-> 24 proton + Isopentadecanoyllipoteichoic acid (n=24), linked, N-acetyl-D-glucosamine + 24 UDP | cytosol | 2.7.8.- | 470145.6.peg.2173 or 470145.6.peg.2356 | -
TECA5SI16: isohexadecanoyl-lipoteichoic acid synthesis (n=24), linked, N-acetylglucosamine substituted | Isohexadecanoyllipoteichoic acid (n=24), linked, unsubstituted + 24 UDP-N-acetyl-alpha-D-glucosamine(2-) <-> 24 proton + Isohexadecanoyllipoteichoic acid (n=24), linked, N-acetyl-D-glucosamine + 24 UDP | cytosol | 2.7.8.- | 470145.6.peg.2173 or 470145.6.peg.2356 | -
TECA5SI17: isoheptadecanoyl-lipoteichoic acid synthesis (n=24), linked, N-acetylglucosamine substituted | Isoheptadecanoyllipoteichoic acid (n=24), linked, unsubstituted + 24 UDP-N-acetyl-alpha-D-glucosamine(2-) <-> 24 proton + Isoheptadecanoyllipoteichoic acid (n=24), linked, N-acetyl-D-glucosamine + 24 UDP | cytosol | 2.7.8.- | 470145.6.peg.2173 or 470145.6.peg.2356 | -
UAPGR: UDP-N-acetylenolpyruvoylglucosamine reductase | proton + Nicotinamide adenine dinucleotide phosphate - reduced + UDP-N-acetyl-3-O-(1-carboxyvinyl)-D-glucosamine -> Nicotinamide adenine dinucleotide phosphate + UDP-N-acetylmuramate | cytosol | 1.1.1.158 | 470145.6.peg.947 | -
UAMAS: UDP-N-acetylmuramoyl-L-alanine synthetase | L-alanine + ATP + UDP-N-acetylmuramate -> ADP + proton + hydrogenphosphate + UDP-N-acetylmuramoyl-L-alanine | cytosol | 6.3.2.8 | 470145.6.peg.3258 | -
UAMAGS: UDP-N-acetylmuramoyl-L-alanyl-D-glutamate synthetase | ATP + D-Glutamate + UDP-N-acetylmuramoyl-L-alanine -> ADP + proton + hydrogenphosphate + UDP-N-acetylmuramoyl-L-alanyl-D-glutamate | cytosol | 6.3.2.9 | 470145.6.peg.3255 | -
UAAGDS: UDP-N-acetylmuramoyl-L-alanyl-D-glutamyl-meso-2,6-diaminopimelate synthetase | meso-2,6-Diaminoheptanedioate + ATP + UDP-N-acetylmuramoyl-L-alanyl-D-glutamate -> ADP + proton + hydrogenphosphate + UDP-N-acetylmuramoyl-L-alanyl-D-gamma-glutamyl-meso-2,6-diaminopimelate | cytosol | 6.3.2.13 | 470145.6.peg.2654 | -
UGMDDS: UDP-N-acetylmuramoyl-L-alanyl-D-glutamyl-meso-2,6-diaminopimeloyl-D-alanyl-D-alanine synthetase | D-Alanyl-D-alanine + ATP + UDP-N-acetylmuramoyl-L-alanyl-D-gamma-glutamyl-meso-2,6-diaminopimelate -> ADP + proton + hydrogenphosphate + UDP-N-acetylmuramoyl-L-alanyl-D-glutamyl-meso-2,6-diaminopimeloyl-D-alanyl-D-alanine | cytosol | 6.3.2.15 | 470145.6.peg.1989 and 470145.6.peg.3289 | -
PAPPT3: phospho-N-acetylmuramoyl-pentapeptide-transferase (meso-2,6-diaminopimelate) | Undecaprenyl phosphate + UDP-N-acetylmuramoyl-L-alanyl-D-glutamyl-meso-2,6-diaminopimeloyl-D-alanyl-D-alanine -> Undecaprenyl-diphospho-N-acetylmuramoyl-L-alanyl-D-glutamyl-meso-2,6-diaminopimeloyl-D-alanyl-D-alanine + UMP | cytosol | 2.7.8.13 | 470145.6.peg.3254 | -
UAGPT3: UDP-N-acetylglucosamine-N-acetylmuramyl-(pentapeptide)pyrophosphoryl-undecaprenol N-acetylglucosamine transferase | UDP-N-acetyl-alpha-D-glucosamine(2-) + Undecaprenyl-diphospho-N-acetylmuramoyl-L-alanyl-D-glutamyl-meso-2,6-diaminopimeloyl-D-alanyl-D-alanine -> proton + Undecaprenyl-diphospho-N-acetylmuramoyl-(N-acetylglucosamine)-L-ala-D-glu-meso-2,6-diaminopimeloyl-D-ala-D-ala + UDP | cytosol | 2.4.1.227 | 470145.6.peg.3257 | -
PEPGLY: Peptidoglycan subunit synthesis | Peptidoglycan polymer (n-1 subunits) + proton + Undecaprenyl-diphospho-N-acetylmuramoyl-(N-acetylglucosamine)-L-ala-D-glu-meso-2,6-diaminopimeloyl-D-ala-D-ala -> Peptidoglycan polymer (n subunits) + Carbon dioxide + Undecaprenyl diphosphate | cytosol | - | - | -
UDCPDP: undecaprenyl-diphosphatase | Water + Undecaprenyl diphosphate -> proton + hydrogenphosphate + Undecaprenyl phosphate | cytosol | 3.6.1.27 | 470145.6.peg.450 | -
ACGAMT: UDP-N-acetylglucosamine:undecaprenylphosphate N-acetylglucosamine -1-phosphate transferase | UDP-N-acetyl-alpha-D-glucosamine(2-) + Undecaprenyl phosphate -> UMP + Undecaprenyl diphospho N-acetyl-glucosamine | cytosol | 2.7.8.33 | 470145.6.peg.2173 or 470145.6.peg.2356 | -
PAPPT2: phospho-N-acetylmuramoyl-pentapeptide-transferase (gamma-glutamate) | UDP-N-acetylmuramoyl-L-alanyl-gamma-D-glutamyl-L-lysyl-D-alanyl-D-alanine + Undecaprenyl phosphate -> Undecaprenyl-diphospho-N-acetylmuramoyl-L-alanyl-gamma-D-glutamyl-L-lysyl-D-alanyl-D-alanine + UMP | cytosol | 2.7.8.13 | 470145.6.peg.3254 | -
UAGPT2: UDP-N-acetylglucosamine-N-acetylmuramyl-(pentapeptide)pyrophosphoryl-undecaprenol N-acetylglucosamine transferase | Undecaprenyl-diphospho-N-acetylmuramoyl-L-alanyl-gamma-D-glutamyl-L-lysyl-D-alanyl-D-alanine + UDP-N-acetyl-alpha-D-glucosamine(2-) -> proton + Undecaprenyl-diphospho-N-acetylmuramoyl-(N-acetylglucosamine)-L-alanyl-gamma-D-glutamyl-L-lysyl-D-alanyl-D-alanine + UDP | cytosol | 2.4.1.227 | 470145.6.peg.3257 | -
UDCPDPS: Undecaprenyl diphosphate synthase | Farnesyl diphosphate + 8 Isopentenyl diphosphate -> 8 Diphosphate + Undecaprenyl diphosphate | cytosol | 2.5.1.31 | - | -
URFGTT | 2-Octaprenyl-6-methoxy-1,4-benzoquinone + S-Adenosyl-L-methionine -> 2-Octaprenyl-3-methyl-6-methoxy-1,4-benzoquinone + S-Adenosyl-L-homocysteine + proton | cytosol | 2.1.1.- | 470145.6.29_13.peg | -

Genes: 470145.6.peg.2173, 470145.6.peg.2356, 470145.6.peg.3254, 470145.6.1071_3.peg, 470145.6.peg.2417, 470145.6.peg.2654, 470145.6.peg.3257, 470145.6.peg.3255, 470145.6.peg.3258, 470145.6.peg.947, 470145.6.peg.450, 470145.6.peg.1989, 470145.6.peg.3289, 470145.6.29_13.peg